Organism: Elaeis guineensis
Source: MapMan bin assignment (PLAZA 5.0)

Regulatory subunit beta (7):
p5.00_sc00011_p0061, p5.00_sc00094_p0045, p5.00_sc00113_p0016, p5.00_sc00210_p0009, p5.00_sc00274_p0005, p5.00_sc00379_p0010, p5.00_sc00527_p0004

Regulatory subunit gamma (4):
p5.00_sc00167_p0035 p5.00_sc00229_p0020 p5.00_sc00028_p0029 p5.00_sc00091_p0050

Regulatory subunit betagamma (5):
p5.00_sc00009_p0010, p5.00_sc00070_p0135, p5.00_sc00046_p0035, p5.00_sc00021_p0038, p5.00_sc00211_p0034

MapMan bin: Protein modification > phosphorylation > CAMK protein kinase superfamily > SNF1-related SnRK1 kinase complex
Identifier: 18.4.5.1
Parent bin: Protein modification > phosphorylation > CAMK protein kinase superfamily
Child terms with annotated genes: Protein modification > phosphorylation > CAMK protein kinase superfamily > SNF1-related SnRK1 kinase complex > regulatory subunit beta (7); Protein modification > phosphorylation > CAMK protein kinase superfamily > SNF1-related SnRK1 kinase complex > regulatory subunit gamma (4); Protein modification > phosphorylation > CAMK protein kinase superfamily > SNF1-related SnRK1 kinase complex > regulatory subunit betagamma (5)
